# Cell wall organisation > pectin > rhamnogalacturonan I > modification and degradation

Organism: Eragrostis curvula
Source: MapMan bin assignment (PLAZA 5.0)

Cell wall organisation > pectin > rhamnogalacturonan I > modification and degradation > rhamnogalacturonan-I O-acetyltransferase (TBL) (3):
EJB05_29534, EJB05_29555, EJB05_02236

Cell wall organisation > pectin > rhamnogalacturonan I > modification and degradation > beta-galactosidase (BGAL) (12):
EJB05_07306, EJB05_43712, EJB05_15783, EJB05_24891, EJB05_16053, EJB05_47778, EJB05_01887, EJB05_18267, EJB05_47729, EJB05_41323, EJB05_07912, EJB05_36650

Cell wall organisation > pectin > rhamnogalacturonan I > modification and degradation > alpha-L-arabinofuranosidase activities (16):
EJB05_02091, EJB05_06852, EJB05_10457, EJB05_20060, EJB05_25943, EJB05_28271, EJB05_28284, EJB05_28293, EJB05_29710, EJB05_29715, EJB05_29719, EJB05_30923, EJB05_39861, EJB05_42171, EJB05_57397, EJB05_57400

Cell wall organisation > pectin > rhamnogalacturonan I > modification and degradation > glycosyltransferase (MUCI70) (2):
EJB05_36696, EJB05_36784

Identifier: 21.3.2.2
Parent bin: Cell wall organisation > pectin > rhamnogalacturonan I
Child terms with annotated genes: Cell wall organisation > pectin > rhamnogalacturonan I > modification and degradation > rhamnogalacturonan-I O-acetyltransferase (TBL) (3); Cell wall organisation > pectin > rhamnogalacturonan I > modification and degradation > beta-galactosidase (BGAL) (12); Cell wall organisation > pectin > rhamnogalacturonan I > modification and degradation > alpha-L-arabinofuranosidase activities (16); Cell wall organisation > pectin > rhamnogalacturonan I > modification and degradation > glycosyltransferase (MUCI70) (2)
